Pathway: Naphthalene degradation - Planococcus halocryophilus
KEGG pathway phc00626
Organism: Planococcus halocryophilus (Prokaryotes > Bacteria > Bacilli > Planococcus)
Genes are placed on KEGG's reference pathway by orthology. The organism may not use every step.
Class: Metabolism > Xenobiotics biodegradation and metabolism

Reactions
  1-Hydroxymethylnaphthalene => 1-Naphthaldehyde. 1-Hydroxymethylnaphthalene + NAD+ <=> 1-Naphthaldehyde + NADH + H+ (R06917, EC 1.1.1.1). Catalysed by S-(hydroxymethyl)glutathione dehydrogenase / alcohol dehydrogenase: BBI08_05200, BBI08_11295.
  (2-Naphthyl)methanol => 2-Naphthaldehyde. (2-Naphthyl)methanol + NAD+ <=> 2-Naphthaldehyde + NADH + H+ (R06927, EC 1.1.1.1). Catalysed by S-(hydroxymethyl)glutathione dehydrogenase / alcohol dehydrogenase: BBI08_05200, BBI08_11295.

Compounds on the reference map, across all species
Catechol; Succinyl-CoA; 2,5-Dihydroxybenzoate; Salicylate; Naphthalene; (2-Naphthyl)methanol; 2,3-Dihydroxytoluene; Naphthalene-1,2-diol; 1-Hydroxy-2-naphthoate; cis-1,2-Dihydronaphthalene-1,2-diol; Salicylaldehyde; trans-o-Hydroxybenzylidenepyruvate; 2-Hydroxychromene-2-carboxylate; 4-Methylcatechol; 1-Methylnaphthalene; cis-1,2-Dihydroxy-1,2-dihydro-8-methylnaphthalene; 1,2-Dihydroxy-8-methylnaphthalene; 2-Hydroxy-8-methylchromene-2-carboxylate; 2-Hydroxy-3-methylbenzalpyruvate; 3-Methylsalicylaldehyde; 3-Methylsalicylate; 1-Hydroxymethylnaphthalene; 1-Naphthaldehyde; 1-Naphthoic acid; cis-1,2-Dihydroxy-1,2-dihydro-8-carboxynaphthalene; 1,2-Dihydroxy-8-carboxynaphthalene; 2-Carboxy-2-hydroxy-8-carboxychromene; 2-Hydroxy-3-carboxybenzalpyruvate; 3-Formylsalicylic acid; 2-Hydroxyisophthalic acid; 2-Methylnaphthalene; 2-Naphthaldehyde; 4-Formylsalicylic acid; 2-Naphthoic acid; cis-1,2-Dihydroxy-1,2-dihydro-7-methylnaphthalene; 4-Methylsalicylate; cis-1,2-Dihydroxy-1,2-dihydro-7-hydroxymethylnaphthalene; 1,2-Dihydroxy-7-hydroxymethylnaphthalene; 2-Hydroxy-7-hydroxymethylchromene-2-carboxylate; 2-Hydroxy-4-hydroxymethylbenzalpyruvate; 4-Hydroxymethylsalicylaldehyde; 4-Hydroxymethylsalicylate; 4-Hydroxymethylcatechol; 5,6,7,8-Tetrahydro-2-naphthoic acid; cis-2-Carboxycyclohexyl-acetic acid; Decahydro-2-naphthoic acid; Tetralin; 2-Naphtylmethylsuccinic acid; Naphthyl-2-methyl-succinyl-CoA; Naphthyl-2-methylene-succinyl-CoA; Naphthyl-2-hydroxymethyl-succinyl CoA; Naphthyl-2-oxomethyl-succinyl-CoA; 2-Naphthoyl-CoA; 1,6-Naphthalenedisulfonic acid; 2,6-Naphthalenedisulfonic acid; 1,2-Dihydroxynaphthalene-6-sulfonate; (Z)-4-(2-Hydroxy-5-sulfonatophenyl)-2-oxo-3-butenoate; 5-Sulfosalicylate; 1-Naphthalenesulfonic acid; 2-Naphthalenesulfonic acid

Related pathways
  Tyrosine metabolism; Benzoate degradation; Xylene degradation
